Organism: Fragaria x ananassa
Source: PlantRegMap
Method: promoter scan with the factor's binding motif, no further support

Genes with the motif in their promoter (287):
FANhyb_icon19284571_s.1.g00001.1, FANhyb_rscf00001228.1.g00003.1, FANhyb_rscf00000383.1.g00005.1, FANhyb_icon00018732_a.1.g00001.1, FANhyb_icon00001774_a.1.g00001.1, FANhyb_rscf00000019.1.g00018.1, FANhyb_rscf00004186.1.g00001.1, FANhyb_rscf00000044.1.g00005.1, FANhyb_rscf00002092.1.g00001.1, FANhyb_icon00005172_a.1.g00001.1, FANhyb_rscf00003565.1.g00001.1, FANhyb_rscf00000360.1.g00011.1, FANhyb_rscf00005385.1.g00001.1, FANhyb_rscf00000875.1.g00001.1, FANhyb_rscf00000010.1.g00013.1, FANhyb_rscf00000031.1.g00005.1, FANhyb_icon00034851_a.1.g00001.1, FANhyb_rscf00000215.1.g00019.1, FANhyb_iscf00321711_s.1.g00001.1, FANhyb_icon00017695_a.1.g00001.1, FANhyb_rscf00000060.1.g00021.1, FANhyb_rscf00000045.1.g00018.1, FANhyb_rscf00003602.1.g00001.1, FANhyb_rscf00004368.1.g00001.1, FANhyb_rscf00000441.1.g00007.1,
FANhyb_icon00019456_a.1.g00001.1, FANhyb_rscf00000181.1.g00009.1, FANhyb_rscf00000338.1.g00009.1, FANhyb_rscf00005729.1.g00001.1, FANhyb_rscf00000112.1.g00004.1, FANhyb_rscf00001648.1.g00002.1, FANhyb_rscf00004081.1.g00001.1, FANhyb_rscf00005488.1.g00001.1, FANhyb_rscf00001163.1.g00002.1, FANhyb_rscf00000061.1.g00022.1, FANhyb_rscf00000524.1.g00006.1, FANhyb_rscf00006606.1.g00001.1, FANhyb_rscf00000020.1.g00035.1, FANhyb_rscf00002325.1.g00001.1, FANhyb_icon00000814_a.1.g00001.1, FANhyb_rscf00000016.1.g00001.1, FANhyb_rscf00000642.1.g00006.1, FANhyb_rscf00001228.1.g00004.1, FANhyb_rscf00000193.1.g00006.1, FANhyb_rscf00005679.1.g00001.1, FANhyb_icon00000663_a.1.g00001.1, FANhyb_rscf00000037.1.g00019.1, FANhyb_icon00008554_a.1.g00001.1, FANhyb_icon00005831_a.1.g00001.1, FANhyb_rscf00000113.1.g00014.1,
FANhyb_rscf00000848.1.g00004.1, FANhyb_rscf00000083.1.g00011.1, FANhyb_rscf00000014.1.g00024.1, FANhyb_icon00002721_a.1.g00001.1, FANhyb_icon00005003_a.1.g00001.1, FANhyb_icon00020464_a.1.g00001.1, FANhyb_icon20184211_s.1.g00001.1, FANhyb_rscf00000338.1.g00010.1, FANhyb_rscf00000244.1.g00006.1, FANhyb_icon00044292_a.1.g00001.1, FANhyb_rscf00004562.1.g00001.1, FANhyb_rscf00001001.1.g00004.1, FANhyb_rscf00003159.1.g00002.1, FANhyb_rscf00000398.1.g00001.1, FANhyb_rscf00000381.1.g00003.1, FANhyb_rscf00003448.1.g00001.1, FANhyb_icon00005461_a.1.g00001.1, FANhyb_rscf00000576.1.g00001.1, FANhyb_rscf00006587.1.g00001.1, FANhyb_rscf00000556.1.g00008.1, FANhyb_rscf00000164.1.g00007.1, FANhyb_rscf00000608.1.g00005.1, FANhyb_rscf00000031.1.g00004.1, FANhyb_rscf00000391.1.g00004.1, FANhyb_icon00002438_a.1.g00001.1,
FANhyb_rscf00000356.1.g00003.1, FANhyb_icon00006499_a.1.g00001.1, FANhyb_icon00017386_a.1.g00001.1, FANhyb_icon00000442_a.1.g00001.1, FANhyb_rscf00000001.1.g00049.1, FANhyb_rscf00000111.1.g00008.1, FANhyb_rscf00000085.1.g00004.1, FANhyb_rscf00005031.1.g00001.1, FANhyb_rscf00001216.1.g00002.1, FANhyb_rscf00001464.1.g00001.1, FANhyb_rscf00003485.1.g00001.1, FANhyb_rscf00001399.1.g00005.1, FANhyb_rscf00004527.1.g00001.1, FANhyb_rscf00004949.1.g00001.1, FANhyb_rscf00000408.1.g00003.1, FANhyb_rscf00000705.1.g00004.1, FANhyb_rscf00000173.1.g00015.1, FANhyb_icon00006597_a.1.g00001.1, FANhyb_rscf00000349.1.g00002.1, FANhyb_icon00040845_a.1.g00001.1, FANhyb_rscf00000288.1.g00005.1, FANhyb_icon17935183_s.1.g00001.1, FANhyb_icon00021864_a.1.g00001.1, FANhyb_rscf00000165.1.g00012.1, FANhyb_rscf00000047.1.g00004.1,
FANhyb_rscf00000705.1.g00003.1, FANhyb_icon00065765_a.1.g00001.1, FANhyb_iscf00128912_2_s.1.g00001.1, FANhyb_rscf00001277.1.g00003.1, FANhyb_rscf00001135.1.g00006.1, FANhyb_rscf00000877.1.g00002.1, FANhyb_icon00037281_a.1.g00001.1, FANhyb_icon20706604_s.1.g00001.1, FANhyb_rscf00004179.1.g00001.1, FANhyb_rscf00000441.1.g00008.1, FANhyb_icon00035776_a.1.g00001.1, FANhyb_icon00004257_a.1.g00001.1, FANhyb_rscf00000441.1.g00004.1, FANhyb_rscf00000438.1.g00004.1, FANhyb_rscf00000162.1.g00015.1, FANhyb_rscf00000941.1.g00004.1, FANhyb_rscf00000018.1.g00020.1, FANhyb_icon20422125_s.1.g00001.1, FANhyb_icon00022873_a.1.g00001.1, FANhyb_icon00047378_a.1.g00001.1, FANhyb_icon00025526_a.1.g00001.1, FANhyb_rscf00001732.1.g00001.1, FANhyb_rscf00000014.1.g00010.1, FANhyb_rscf00000255.1.g00011.1, FANhyb_rscf00000620.1.g00005.1,
FANhyb_rscf00002340.1.g00002.1, FANhyb_rscf00000111.1.g00007.1, FANhyb_rscf00004407.1.g00001.1, FANhyb_icon00000333_a.1.g00001.1, FANhyb_icon00000293_a.1.g00001.1, FANhyb_rscf00000411.1.g00009.1, FANhyb_rscf00006113.1.g00001.1, FANhyb_icon00010864_a.1.g00001.1, FANhyb_rscf00000535.1.g00005.1, FANhyb_rscf00001727.1.g00002.1, FANhyb_icon00003248_a.1.g00001.1, FANhyb_icon18412659_s.1.g00001.1, FANhyb_icon00006879_a.1.g00001.1, FANhyb_rscf00000134.1.g00001.1, FANhyb_icon16277457_r.1.g00001.1, FANhyb_rscf00003159.1.g00001.1, FANhyb_rscf00000982.1.g00002.1, FANhyb_rscf00000188.1.g00004.1, FANhyb_rscf00000084.1.g00020.1, FANhyb_rscf00006918.1.g00001.1, FANhyb_rscf00000015.1.g00026.1, FANhyb_rscf00000386.1.g00007.1, FANhyb_rscf00000391.1.g00003.1, FANhyb_rscf00003654.1.g00001.1, FANhyb_rscf00006328.1.g00001.1,
FANhyb_rscf00000024.1.g00009.1, FANhyb_rscf00002534.1.g00001.1, FANhyb_rscf00000036.1.g00026.1, FANhyb_rscf00007338.1.g00001.1, FANhyb_rscf00001595.1.g00004.1, FANhyb_icon00000685_a.1.g00002.1, FANhyb_icon00007225_a.1.g00001.1, FANhyb_rscf00005783.1.g00001.1, FANhyb_rscf00007132.1.g00001.1, FANhyb_icon20096507_s.1.g00001.1, FANhyb_icon18354657_o.1.g00001.1, FANhyb_rscf00000047.1.g00003.1, FANhyb_rscf00004921.1.g00001.1, FANhyb_rscf00000866.1.g00002.1, FANhyb_rscf00000211.1.g00008.1, FANhyb_rscf00000895.1.g00004.1, FANhyb_rscf00000794.1.g00006.1, FANhyb_rscf00000062.1.g00019.1, FANhyb_rscf00000072.1.g00012.1, FANhyb_icon00014813_a.1.g00001.1, FANhyb_rscf00000395.1.g00004.1, FANhyb_rscf00000362.1.g00001.1, FANhyb_icon00042999_a.1.g00001.1, FANhyb_icon00004896_a.1.g00001.1, FANhyb_rscf00005454.1.g00002.1,
FANhyb_rscf00000167.1.g00007.1, FANhyb_rscf00003574.1.g00001.1, FANhyb_rscf00000696.1.g00004.1, FANhyb_rscf00000418.1.g00012.1, FANhyb_rscf00000208.1.g00006.1, FANhyb_icon00003699_a.1.g00001.1, FANhyb_rscf00000022.1.g00024.1, FANhyb_rscf00000196.1.g00014.1, FANhyb_rscf00000041.1.g00019.1, FANhyb_rscf00000024.1.g00030.1, FANhyb_rscf00000288.1.g00004.1, FANhyb_icon00022685_a.1.g00001.1, FANhyb_icon00012062_a.1.g00001.1, FANhyb_rscf00000007.1.g00043.1, FANhyb_rscf00004736.1.g00001.1, FANhyb_rscf00000070.1.g00014.1, FANhyb_rscf00000227.1.g00002.1, FANhyb_rscf00000672.1.g00007.1, FANhyb_rscf00001665.1.g00002.1, FANhyb_icon16978082_o.1.g00001.1, FANhyb_rscf00000195.1.g00011.1, FANhyb_rscf00000050.1.g00007.1, FANhyb_icon00002330_a.1.g00001.1, FANhyb_rscf00000021.1.g00023.1, FANhyb_rscf00000214.1.g00016.1,
FANhyb_icon00020820_a.1.g00001.1, FANhyb_rscf00000021.1.g00022.1, FANhyb_icon00000929_a.1.g00001.1, FANhyb_icon00013977_a.1.g00001.1, FANhyb_icon00009783_a.1.g00001.1, FANhyb_rscf00000549.1.g00012.1, FANhyb_rscf00000058.1.g00017.1, FANhyb_rscf00000334.1.g00006.1, FANhyb_rscf00000691.1.g00002.1, FANhyb_rscf00000378.1.g00006.1, FANhyb_rscf00001582.1.g00003.1, FANhyb_icon00002847_a.1.g00001.1, FANhyb_rscf00000189.1.g00011.1, FANhyb_rscf00000395.1.g00001.1, FANhyb_rscf00000095.1.g00014.1, FANhyb_icon00007167_a.1.g00001.1, FANhyb_rscf00000182.1.g00008.1, FANhyb_rscf00001373.1.g00002.1, FANhyb_rscf00000830.1.g00001.1, FANhyb_rscf00000062.1.g00008.1, FANhyb_rscf00001069.1.g00001.1, FANhyb_icon00000685_a.1.g00001.1, FANhyb_rscf00000533.1.g00002.1, FANhyb_rscf00000675.1.g00004.1, FANhyb_rscf00000266.1.g00004.1,
FANhyb_icon00001174_a.1.g00001.1, FANhyb_rscf00000436.1.g00003.1, FANhyb_icon00008729_a.1.g00001.1, FANhyb_icon00008528_a.1.g00001.1, FANhyb_icon19084909_s.1.g00001.1, FANhyb_rscf00000965.1.g00003.1, FANhyb_rscf00000293.1.g00005.1, FANhyb_rscf00000196.1.g00013.1, FANhyb_rscf00000990.1.g00001.1, FANhyb_rscf00003681.1.g00001.1, FANhyb_icon18859223_o.1.g00001.1, FANhyb_icon00013150_a.1.g00001.1, FANhyb_icon00005046_a.1.g00001.1, FANhyb_icon00035571_a.1.g00001.1, FANhyb_icon00021477_a.1.g00001.1, FANhyb_rscf00000314.1.g00013.1, FANhyb_rscf00000590.1.g00003.1, FANhyb_rscf00006978.1.g00001.1, FANhyb_rscf00000391.1.g00002.1, FANhyb_rscf00006155.1.g00001.1, FANhyb_rscf00003713.1.g00001.1, FANhyb_rscf00005190.1.g00001.1, FANhyb_rscf00006906.1.g00001.1, FANhyb_rscf00003500.1.g00002.1, FANhyb_rscf00000119.1.g00013.1,
FANhyb_rscf00000049.1.g00011.1, FANhyb_rscf00000285.1.g00005.1, FANhyb_rscf00000868.1.g00006.1, FANhyb_rscf00005263.1.g00001.1, FANhyb_icon00001126_a.1.g00001.1, FANhyb_icon00012453_a.1.g00001.1, FANhyb_rscf00004751.1.g00001.1, FANhyb_icon19028785_s.1.g00001.1, FANhyb_rscf00005817.1.g00001.1, FANhyb_rscf00000684.1.g00003.1, FANhyb_icon00008080_a.1.g00001.1, FANhyb_rscf00000336.1.g00004.1, FANhyb_rscf00001533.1.g00001.1, FANhyb_icon00002721_a.1.g00002.1, FANhyb_rscf00000158.1.g00012.1, FANhyb_rscf00000024.1.g00008.1, FANhyb_rscf00001968.1.g00001.1, FANhyb_rscf00001243.1.g00001.1, FANhyb_rscf00001672.1.g00001.1, FANhyb_rscf00002468.1.g00001.1, FANhyb_icon00004458_a.1.g00001.1, FANhyb_icon00015485_a.1.g00001.1, FANhyb_rscf00000147.1.g00002.1, FANhyb_rscf00000087.1.g00003.1, FANhyb_rscf00000244.1.g00012.1,
FANhyb_rscf00000748.1.g00002.1, FANhyb_icon00054542_a.1.g00002.1, FANhyb_rscf00003591.1.g00001.1, FANhyb_rscf00006486.1.g00001.1, FANhyb_icon00001503_a.1.g00001.1, FANhyb_rscf00000096.1.g00007.1, FANhyb_rscf00002934.1.g00002.1, FANhyb_rscf00003752.1.g00002.1, FANhyb_rscf00000143.1.g00005.1, FANhyb_icon00015801_a.1.g00001.1, FANhyb_rscf00000164.1.g00008.1, FANhyb_rscf00000193.1.g00007.1

Regulon: FANhyb_rscf00000022.1.g00031.1 targets
